Phospholipid biosynthesis in Paremcibacter congregatus ZYLT

Genome GCF_006385135.1 (Alphaproteobacteria); 5 of 8 orthologous groups present.

- PlsC, 1-acyl-sn-glycerol-3-phosphate acyltransferase (COG0204; EC 2.3.1.51): FIV45_RS00235 (WP_099473975.1, 242 aa), FIV45_RS06660 (WP_165776930.1, 265 aa), FIV45_RS12625 (WP_204602403.1, 1147 aa), FIV45_RS15560 (WP_099473240.1, 231 aa)
  a 1-acyl-sn-glycero-3-phosphate + an acyl-CoA = a 1,2-diacyl-sn-glycero-3-phosphate + CoA
- CdsA, CDP-diglyceride synthetase (COG0575; EC 2.7.7.41): FIV45_RS10765 (WP_165776974.1, 257 aa)
  a 1,2-diacyl-sn-glycero-3-phosphate + CTP + H(+) = a CDP-1,2-diacyl-sn-glycerol + diphosphate
- Psd, Phosphatidylserine decarboxylase (COG0688; EC 4.1.1.65): FIV45_RS13220 (WP_099475268.1, 232 aa)
  a 1,2-diacyl-sn-glycero-3-phospho-L-serine + H(+) = a 1,2-diacyl-sn-glycero-3-phosphoethanolamine + CO2
- PgsA, Phosphatidylglycerophosphate synthase (COG0558; EC 2.7.8.5): FIV45_RS08015 (WP_099471847.1, 381 aa), FIV45_RS09335 (WP_181040174.1, 183 aa)
  a CDP-1,2-diacyl-sn-glycerol + sn-glycerol 3-phosphate = a 1,2-diacyl-sn-glycero-3-phospho-(1'-sn-glycero-3'-phosphate) + CMP + H(+)
- PgpA, Phosphatidylglycerophosphatase A (COG1267; EC 3.1.3.27): FIV45_RS07415 (WP_099471739.1, 167 aa)
  a 1,2-diacyl-sn-glycero-3-phospho-(1'-sn-glycero-3'-phosphate) + H2O = a 1,2-diacyl-sn-glycero-3-phospho-(1'-sn-glycerol) + phosphate
Not found in this genome: PlsB (COG2937), Cls (COG1502), PgpB (COG0671)
